Pathway: Aminobenzoate degradation - Bacillus haikouensis
KEGG pathway bhai00627
Organism: Bacillus haikouensis (Prokaryotes > Bacteria > Bacilli > Bacillus)
Derived from the reference map by orthology, which does not show that the pathway is active here.
Class: Metabolism > Xenobiotics biodegradation and metabolism

Reactions
4-Hydroxy-3-methoxy-benzaldehyde => Vanillate. 4-Hydroxy-3-methoxy-benzaldehyde + NAD+ + H2O <=> Vanillate + NADH + H+ (R05699, EC 1.2.1.67). Catalysed by vanillin dehydrogenase: KJK41_03800.
Parathion => Paraoxon. Parathion + [Reduced NADPH---hemoprotein reductase] + Oxygen <=> Paraoxon + [Oxidized NADPH---hemoprotein reductase] + Sulfur + H2O (R05259, EC 1.14.14.1). Catalysed by cytochrome P450 / NADPH-cytochrome P450 reductase: KJK41_12690.
Crotonoyl-CoA => (S)-3-Hydroxybutanoyl-CoA. (S)-3-Hydroxybutanoyl-CoA <=> Crotonoyl-CoA + H2O (R03026, EC 4.2.1.17). Catalysed by enoyl-CoA hydratase: KJK41_02240.
3-Hydroxy-5-oxohexanoate => 3-Hydroxy-5-oxohexanoyl-CoA. 3-Hydroxy-5-oxohexanoate + Acetyl-CoA <=> 3-Hydroxy-5-oxohexanoyl-CoA + Acetate (R07832, EC 2.8.3.8). Catalysed by acetate CoA/acetoacetate CoA-transferase alpha subunit: KJK41_13755; acetate CoA/acetoacetate CoA-transferase beta subunit: KJK41_13750.
